Prupe.2G146600 targets
Prunus persica, PlantRegMap

Method: promoter scan with the factor's binding motif, no further support

Genes with the motif in their promoter (290):
Prupe.5G197100 Prupe.1G578700 Prupe.3G257100 Prupe.2G261200 Prupe.5G034600 Prupe.3G146300 Prupe.6G093600 Prupe.3G002300 Prupe.1G012600 Prupe.1G453500 Prupe.3G060800 Prupe.2G270500 Prupe.6G265700 Prupe.8G077100 Prupe.4G226700 Prupe.4G130500 Prupe.6G298900 Prupe.1G212400 Prupe.3G102300 Prupe.3G245200 Prupe.1G023800 Prupe.1G485600 Prupe.1G034400 Prupe.4G220500 Prupe.6G173300
Prupe.6G247300 Prupe.7G055700 Prupe.6G237700 Prupe.5G192000 Prupe.7G062200 Prupe.2G079100 Prupe.8G149500 Prupe.1G353500 Prupe.6G023900 Prupe.2G315600 Prupe.6G308200 Prupe.3G303900 Prupe.1G401600 Prupe.3G102600 Prupe.5G036000 Prupe.8G253600 Prupe.8G178400 Prupe.3G065800 Prupe.1G480500 Prupe.1G500700 Prupe.6G208500 Prupe.8G253700 Prupe.8G023900 Prupe.7G049100 Prupe.6G093100
Prupe.2G073100 Prupe.1G032700 Prupe.1G217400 Prupe.5G174100 Prupe.7G165500 Prupe.6G258500 Prupe.8G084900 Prupe.6G113200 Prupe.8G122700 Prupe.2G157000 Prupe.8G007900 Prupe.2G057200 Prupe.2G308700 Prupe.6G265300 Prupe.6G292000 Prupe.1G109200 Prupe.1G534900 Prupe.8G184100 Prupe.5G073700 Prupe.1G325600 Prupe.8G069200 Prupe.4G190800 Prupe.4G236100 Prupe.3G188800 Prupe.3G183400
Prupe.8G191400 Prupe.1G558800 Prupe.3G278600 Prupe.8G110300 Prupe.2G196300 Prupe.1G267100 Prupe.7G070600 Prupe.1G358400 Prupe.1G213300 Prupe.6G248600 Prupe.1G110500 Prupe.3G065900 Prupe.7G203000 Prupe.3G038900 Prupe.2G072000 Prupe.1G141000 Prupe.8G218600 Prupe.1G498800 Prupe.2G297000 Prupe.2G042100 Prupe.8G023600 Prupe.2G096900 Prupe.6G232700 Prupe.1G388700 Prupe.1G175300
Prupe.6G173500 Prupe.6G227600 Prupe.3G128600 Prupe.5G233300 Prupe.4G248900 Prupe.7G252500 Prupe.2G031200 Prupe.7G199500 Prupe.6G119500 Prupe.1G374700 Prupe.8G057200 Prupe.3G311400 Prupe.2G308800 Prupe.4G058800 Prupe.4G266900 Prupe.1G341800 Prupe.5G145400 Prupe.6G077000 Prupe.1G386600 Prupe.8G159100 Prupe.6G279500 Prupe.2G131500 Prupe.3G029000 Prupe.2G252300 Prupe.2G164600
Prupe.6G334200 Prupe.1G148000 Prupe.7G180600 Prupe.7G187200 Prupe.3G294000 Prupe.3G113400 Prupe.1G324100 Prupe.1G364700 Prupe.1G384500 Prupe.1G579900 Prupe.4G215500 Prupe.8G057100 Prupe.5G112900 Prupe.7G138200 Prupe.6G225300 Prupe.7G145300 Prupe.4G154700 Prupe.1G113200 Prupe.8G051600 Prupe.8G244300 Prupe.1G270500 Prupe.1G452300 Prupe.2G060100 Prupe.1G039300 Prupe.6G364300
Prupe.6G231400 Prupe.1G223500 Prupe.1G172300 Prupe.1G437100 Prupe.8G017500 Prupe.3G117000 Prupe.6G091900 Prupe.6G291200 Prupe.7G163600 Prupe.3G075600 Prupe.1G363700 Prupe.2G019600 Prupe.7G088600 Prupe.6G198200 Prupe.7G220600 Prupe.1G096900 Prupe.6G069000 Prupe.6G232800 Prupe.4G095300 Prupe.2G046900 Prupe.8G117100 Prupe.7G042800 Prupe.6G059600 Prupe.5G210400 Prupe.4G265300
Prupe.1G010000 Prupe.3G291800 Prupe.8G173700 Prupe.2G255000 Prupe.6G046100 Prupe.6G060100 Prupe.1G422900 Prupe.8G149800 Prupe.3G303300 Prupe.8G023300 Prupe.1G150500 Prupe.4G159900 Prupe.7G173600 Prupe.5G203300 Prupe.6G325200 Prupe.8G270100 Prupe.1G408000 Prupe.6G282400 Prupe.7G010300 Prupe.7G055500 Prupe.3G032400 Prupe.6G354500 Prupe.2G269300 Prupe.1G116000 Prupe.4G088300
Prupe.8G230400 Prupe.6G136600 Prupe.4G148900 Prupe.1G328100 Prupe.8G218700 Prupe.4G268900 Prupe.2G171400 Prupe.4G102400 Prupe.5G067800 Prupe.1G363000 Prupe.1G277900 Prupe.4G072700 Prupe.2G330100 Prupe.1G060900 Prupe.5G162300 Prupe.4G175600 Prupe.8G171700 Prupe.1G568600 Prupe.1G498400 Prupe.3G092500 Prupe.2G044100 Prupe.5G151000 Prupe.4G275000 Prupe.7G009300 Prupe.6G232600
Prupe.3G306300 Prupe.7G123700 Prupe.1G467400 Prupe.2G058300 Prupe.2G304100 Prupe.2G174100 Prupe.5G227500 Prupe.2G131600 Prupe.4G042000 Prupe.6G094000 Prupe.7G237800 Prupe.6G146600 Prupe.3G264400 Prupe.6G197000 Prupe.1G498600 Prupe.3G300200 Prupe.7G237700 Prupe.2G220900 Prupe.1G182800 Prupe.1G259500 Prupe.7G207900 Prupe.7G224000 Prupe.6G308400 Prupe.6G000700 Prupe.1G455300
Prupe.6G175800 Prupe.1G053800 Prupe.8G157400 Prupe.7G062000 Prupe.6G198300 Prupe.6G206200 Prupe.1G480400 Prupe.6G231300 Prupe.3G229100 Prupe.2G288600 Prupe.3G037100 Prupe.8G117400 Prupe.5G200900 Prupe.7G251800 Prupe.6G357800 Prupe.5G118100 Prupe.1G335400 Prupe.3G280300 Prupe.6G280400 Prupe.8G022800 Prupe.1G215100 Prupe.1G430200 Prupe.6G344700 Prupe.3G065700 Prupe.4G061000
Prupe.5G160500 Prupe.2G180400 Prupe.6G329300 Prupe.5G179400 Prupe.8G253800 Prupe.6G353000 Prupe.1G374600 Prupe.4G238300 Prupe.3G217500 Prupe.1G508700 Prupe.8G207700 Prupe.2G074400 Prupe.6G178800 Prupe.6G242800 Prupe.8G095500
